Organism: Mesorhizobium tianshanense. Proteins placed by automatic annotation (unreviewed entries).

Member: lipid IVA 3-deoxy-D-manno-octulosonic acid transferase (EC 2.4.99.12). Genes: IQ26_07212 (A0A562MG95)
  lipid IVA (E. coli) + CMP-3-deoxy-beta-D-manno-octulosonate = alpha-Kdo-(2->6)-lipid IVA (E. coli) + CMP + H(+) [RHEA:28066]

Pathway: LPS core biosynthesis (bacterial outer membrane biogenesis) in Mesorhizobium tianshanense.
